CTP biosynthesis via de novo pathway in Photobacterium chitinilyticum

Class: Pyrimidine metabolism. Proteins placed by automatic annotation (unreviewed entries).

Sub-pathway: UDP from UMP (UMPK route)
Step 1 of 1: UMP kinase (EC 2.7.4.22). Genes: pyrH (EDI28_22370, A0A3S3R693)
  UMP + ATP = UDP + ADP [RHEA:24400]

Sub-pathway: CTP from UDP
Step 2 of 2: CTP synthase (glutamine hydrolyzing) (EC 6.3.4.2). Genes: pyrG (EDI28_22660, A0A3S3QM23)
  UTP + L-glutamine + ATP + H2O = CTP + L-glutamate + ADP + phosphate + 2 H(+) [RHEA:26426]
  UTP + NH4(+) + ATP = CTP + ADP + phosphate + 2 H(+) [RHEA:16597]
  L-glutamine + H2O = L-glutamate + NH4(+) [RHEA:15889]
